IMP biosynthesis via de novo pathway in Urocitellus parryii

Class: Purine metabolism. Proteins placed by automatic annotation (unreviewed entries).

Sub-pathway: 5-amino-1-(5-phospho-D-ribosyl)imidazole from N(2)-formyl-N(1)-(5-phospho-D-ribosyl)glycinamide
Step 2 of 2: phosphoribosylformylglycinamidine cyclo-ligase (EC 6.3.3.1); phosphoribosylamine--glycine ligase (EC 6.3.4.13); phosphoribosylglycinamide formyltransferase 1 (EC 2.1.2.2). Genes: GART (A0A8D2GVR4)
  2-formamido-N(1)-(5-O-phospho-beta-D-ribosyl)acetamidine + ATP = 5-amino-1-(5-phospho-beta-D-ribosyl)imidazole + ADP + phosphate + H(+) [RHEA:23032]
  5-phospho-beta-D-ribosylamine + glycine + ATP = N(1)-(5-phospho-beta-D-ribosyl)glycinamide + ADP + phosphate + H(+) [RHEA:17453]
  N(1)-(5-phospho-beta-D-ribosyl)glycinamide + (6R)-10-formyltetrahydrofolate = N(2)-formyl-N(1)-(5-phospho-beta-D-ribosyl)glycinamide + (6S)-5,6,7,8-tetrahydrofolate + H(+) [RHEA:15053]

Sub-pathway: 5-amino-1-(5-phospho-D-ribosyl)imidazole-4-carboxamide from 5-amino-1-(5-phospho-D-ribosyl)imidazole-4-carboxylate
Step 1 of 2: phosphoribosylaminoimidazolesuccinocarboxamide synthase (EC 6.3.2.6); phosphoribosylaminoimidazole carboxylase (EC 4.1.1.21). Genes: Paics (A0A8D2IB15), ENSUPAG00010019894.1 (A0A8D2IBB6)
  5-amino-1-(5-phospho-D-ribosyl)imidazole-4-carboxylate + L-aspartate + ATP = (2S)-2-[5-amino-1-(5-phospho-beta-D-ribosyl)imidazole-4-carboxamido]succinate + ADP + phosphate + 2 H(+) [RHEA:22628]
  5-amino-1-(5-phospho-D-ribosyl)imidazole-4-carboxylate + H(+) = 5-amino-1-(5-phospho-beta-D-ribosyl)imidazole + CO2 [RHEA:10792]
Step 2 of 2: adenylosuccinate lyase (EC 4.3.2.2). Genes: Adsl (A0A8D2H038)
  N(6)-(1,2-dicarboxyethyl)-AMP = fumarate + AMP [RHEA:16853]
  (2S)-2-[5-amino-1-(5-phospho-beta-D-ribosyl)imidazole-4-carboxamido]succinate = 5-amino-1-(5-phospho-beta-D-ribosyl)imidazole-4-carboxamide + fumarate [RHEA:23920]
Step 2 of 2: adenylosuccinate lyase (EC 4.3.2.2). Genes: Adsl (A0A8D2GY14)
  (2S)-2-[5-amino-1-(5-phospho-beta-D-ribosyl)imidazole-4-carboxamido]succinate = 5-amino-1-(5-phospho-beta-D-ribosyl)imidazole-4-carboxamide + fumarate [RHEA:23920]
  N(6)-(1,2-dicarboxyethyl)-AMP = fumarate + AMP [RHEA:16853]

Sub-pathway: IMP from 5-formamido-1-(5-phospho-D-ribosyl)imidazole-4-carboxamide
Step 1 of 1: IMP cyclohydrolase (EC 3.5.4.10); phosphoribosylaminoimidazolecarboxamide formyltransferase (EC 2.1.2.3). Genes: ATIC (A0A8D2GWS4)
  IMP + H2O = 5-formamido-1-(5-phospho-D-ribosyl)imidazole-4-carboxamide [RHEA:18445]
  (6R)-10-formyltetrahydrofolate + 5-amino-1-(5-phospho-beta-D-ribosyl)imidazole-4-carboxamide = 5-formamido-1-(5-phospho-D-ribosyl)imidazole-4-carboxamide + (6S)-5,6,7,8-tetrahydrofolate [RHEA:22192]
  10-formyldihydrofolate + 5-amino-1-(5-phospho-beta-D-ribosyl)imidazole-4-carboxamide = 5-formamido-1-(5-phospho-D-ribosyl)imidazole-4-carboxamide + 7,8-dihydrofolate [RHEA:59144]

Sub-pathway: N(1)-(5-phospho-D-ribosyl)glycinamide from 5-phospho-alpha-D-ribose 1-diphosphate
Step 1 of 2: amidophosphoribosyltransferase (EC 2.4.2.14). Genes: PPAT (A0A8D2IAZ3)
  5-phospho-beta-D-ribosylamine + L-glutamate + diphosphate = 5-phospho-alpha-D-ribose 1-diphosphate + L-glutamine + H2O [RHEA:14905]

Not placed at a step:
Other members. Genes: PFAS (A0A8D2HXE4)
